Biosynthesis of enediyne antibiotics - Microbacterium sp. No. 7
KEGG pathway mio01059
Organism: Microbacterium sp. No. 7 (Prokaryotes > Bacteria > Actinomycetota > Microbacterium)
Genes are placed on KEGG's reference pathway by orthology. The organism may not use every step.
Class: Metabolism > Metabolism of terpenoids and polyketides

Enediyne natural products are potent antitumor antibiotics produced by a variety of Actinomycetes. Enediyne has a unique structure consisting of three building blocks: aromatic, sugar and enediyne core. The enediyne core contains two acetylenic groups conjugated to a double bond in a 9- or 10-membered ring, and it is synthesized by an iterative type I polyketide synthase and other tailoring proteins. The 10-membered enediyne such as calicheamicin also contains an allylic trisulfide group, which acts as a trigger for diradical formation. This diagram shows the biosynthesis of C-1027, maduropeptin, neocarzinostatin, kedarcidin and calicheamicin. Some aromatic moieties are synthesized via iterative type I polyketide synthases, and others are derived from chorismate and aromatic amino acids such as tyrosine and azatyrosine. Finally, the aromatic and sugar building blocks are attached to the enediyne core by acyltransferases, condensation enzymes and glucosyltransferases.

## Genes
- AOA12_11765: hypothetical protein [K21159]
